Pathway: Phenylalanine, tyrosine and tryptophan biosynthesis - Pseudozyma flocculosa
KEGG pathway pfp00400
Organism: Pseudozyma flocculosa (Eukaryotes > Fungi > Basidiomycetes > Ustilaginomycetes)
Projected from a reference pathway through KEGG orthologs, so not all of it need apply to this organism.
Class: Metabolism > Amino acid metabolism

[Shikimate pathway, phosphoenolpyruvate + erythrose-4P => chorismate (module M00022, complete in this genome)]
(1) Phosphoenolpyruvate + D-Erythrose 4-phosphate => 2-Dehydro-3-deoxy-D-arabino-heptonate 7-phosphate. Phosphoenolpyruvate + D-Erythrose 4-phosphate + H2O <=> 2-Dehydro-3-deoxy-D-arabino-heptonate 7-phosphate + Orthophosphate (R01826, EC 2.5.1.54). Catalysed by 3-deoxy-7-phosphoheptulonate synthase: PFL1_05487, PFL1_00427, PFL1_01708.
(2) 2-Dehydro-3-deoxy-D-arabino-heptonate 7-phosphate => 3-Dehydroquinate. 2-Dehydro-3-deoxy-D-arabino-heptonate 7-phosphate <=> 3-Dehydroquinate + Orthophosphate (R03083, EC 4.2.3.4). Catalysed by pentafunctional AROM polypeptide: PFL1_02540.
(3) 3-Dehydroquinate <=> 3-Dehydroshikimate. 3-Dehydroquinate <=> 3-Dehydroshikimate + H2O (R03084, EC 4.2.1.10). Catalysed by 3-dehydroquinate dehydratase II: PFL1_00211; pentafunctional AROM polypeptide: PFL1_02540.
(4) 3-Dehydroshikimate <=> Shikimate. Shikimate + NADP+ <=> 3-Dehydroshikimate + NADPH + H+ (R02413, EC 1.1.1.25). Catalysed by pentafunctional AROM polypeptide: PFL1_02540.
(5) Shikimate => Shikimate 3-phosphate. ATP + Shikimate <=> ADP + Shikimate 3-phosphate (R02412, EC 2.7.1.71). Catalysed by pentafunctional AROM polypeptide: PFL1_02540.
(6) Shikimate 3-phosphate <=> 5-O-(1-Carboxyvinyl)-3-phosphoshikimate. Phosphoenolpyruvate + Shikimate 3-phosphate <=> Orthophosphate + 5-O-(1-Carboxyvinyl)-3-phosphoshikimate (R03460, EC 2.5.1.19). Catalysed by pentafunctional AROM polypeptide: PFL1_02540.
(7) 5-O-(1-Carboxyvinyl)-3-phosphoshikimate => Chorismate. 5-O-(1-Carboxyvinyl)-3-phosphoshikimate <=> Chorismate + Orthophosphate (R01714, EC 4.2.3.5). Catalysed by chorismate synthase: PFL1_04199.

[Tryptophan biosynthesis, chorismate => tryptophan (module M00023, complete in this genome)]
(1) Chorismate => Anthranilate. Chorismate + Ammonia <=> Anthranilate + Pyruvate + H2O (R00985, EC 4.1.3.27). Catalysed by anthranilate synthase component I: PFL1_00300; anthranilate synthase / indole-3-glycerol phosphate synthase / phosphoribosylanthranilate isomerase: PFL1_01689. Alternatively: Chorismate + L-Glutamine <=> Anthranilate + Pyruvate + L-Glutamate (R00986, EC 4.1.3.27). Catalysed by anthranilate synthase component I: PFL1_00300; anthranilate synthase / indole-3-glycerol phosphate synthase / phosphoribosylanthranilate isomerase: PFL1_01689.
(2) Anthranilate <=> N-(5-Phospho-D-ribosyl)anthranilate. N-(5-Phospho-D-ribosyl)anthranilate + Diphosphate <=> Anthranilate + 5-Phospho-alpha-D-ribose 1-diphosphate (R01073, EC 2.4.2.18). Catalysed by anthranilate phosphoribosyltransferase: PFL1_06236.
(3) N-(5-Phospho-D-ribosyl)anthranilate <=> 1-(2-Carboxyphenylamino)-1-deoxy-D-ribulose 5-phosphate (R03509, EC 5.3.1.24). Catalysed by anthranilate synthase / indole-3-glycerol phosphate synthase / phosphoribosylanthranilate isomerase: PFL1_01689.
(4) 1-(2-Carboxyphenylamino)-1-deoxy-D-ribulose 5-phosphate <=> Indoleglycerol phosphate. 1-(2-Carboxyphenylamino)-1-deoxy-D-ribulose 5-phosphate <=> Indoleglycerol phosphate + CO2 + H2O (R03508, EC 4.1.1.48). Catalysed by anthranilate synthase / indole-3-glycerol phosphate synthase / phosphoribosylanthranilate isomerase: PFL1_01689.
(5) Indoleglycerol phosphate <=> L-Tryptophan. L-Serine + Indoleglycerol phosphate <=> L-Tryptophan + D-Glyceraldehyde 3-phosphate + H2O (R02722, EC 4.2.1.20). Catalysed by tryptophan synthase: PFL1_06041.

[Tyrosine biosynthesis, chorismate => HPP => tyrosine (module M00025, partly present)]
(1) Chorismate <=> Prephenate (R01715, EC 5.4.99.5). Catalysed by chorismate mutase: PFL1_06725.
(2) Prephenate <=> 3-(4-Hydroxyphenyl)pyruvate. Prephenate + NADP+ <=> 3-(4-Hydroxyphenyl)pyruvate + CO2 + NADPH + H+ (R01730, EC 1.3.1.13). Catalysed by prephenate dehydrogenase (NADP+): PFL1_06707.
(3) 3-(4-Hydroxyphenyl)pyruvate <=> L-Tyrosine. L-Tyrosine + 2-Oxoglutarate <=> 3-(4-Hydroxyphenyl)pyruvate + L-Glutamate (R00734, EC 2.6.1.1, 2.6.1.9). Catalysed by histidinol-phosphate aminotransferase: PFL1_05759; aspartate aminotransferase, cytoplasmic: PFL1_01419, PFL1_03508; aspartate aminotransferase, mitochondrial: PFL1_03411.

[Further reactions]
- Phenylpyruvate <=> L-Phenylalanine. L-Phenylalanine + 2-Oxoglutarate <=> Phenylpyruvate + L-Glutamate (R00694, EC 2.6.1.1, 2.6.1.9). Catalysed by histidinol-phosphate aminotransferase: PFL1_05759; aspartate aminotransferase, cytoplasmic: PFL1_01419, PFL1_03508; aspartate aminotransferase, mitochondrial: PFL1_03411.
- 3-Dehydroshikimate => 3,4-Dihydroxybenzoate. 3-Dehydroshikimate <=> 3,4-Dihydroxybenzoate + H2O (R01627, EC 4.2.1.118). Catalysed by 3-dehydroshikimate dehydratase: PFL1_00203, PFL1_00212.
- Quinate <=> 3-Dehydroquinate. Quinate + NAD+ <=> 3-Dehydroquinate + NADH + H+ (R01872, EC 1.1.1.24). Catalysed by quinate dehydrogenase: PFL1_00209.

[Modules complete in this genome]
- Shikimate pathway, phosphoenolpyruvate + erythrose-4P => chorismate (M00022)
- Tryptophan biosynthesis, chorismate => tryptophan (M00023)
